Hexose metabolism in Consotaella salsifontis

Class: Carbohydrate metabolism. Proteins placed by automatic annotation (unreviewed entries).

Member: aldose 1-epimerase (EC 5.1.3.3). Genes: SAMN05428963_101218 (A0A1T4LI78), SAMN05428963_104175 (A0A1T4PUQ6), SAMN05428963_1114 (A0A1T4SIR1), SAMN05428963_12914 (A0A1T4TFI4)
  alpha-D-glucose = beta-D-glucose [RHEA:10264]
